# Amino acid metabolism > amino acid degradation > branched-chain amino acids > branched-chain alpha-keto acid dehydrogenase complex > E1 2-oxoisovalerate dehydrogenase subcomplex > subunit beta

Organism: Zea mays
Source: MapMan bin assignment (MapMan store resource 537)

Genes assigned to this bin (1):
- LOC100273293 (uncharacterized LOC100273293)

Identifier: 4.6.7.2.1.2
Parent bin: Amino acid metabolism > amino acid degradation > branched-chain amino acids > branched-chain alpha-keto acid dehydrogenase complex > E1 2-oxoisovalerate dehydrogenase subcomplex
